GDP-L-fucose biosynthesis via de novo pathway in Mucilaginibacter xinganensis

Class: Nucleotide-sugar biosynthesis. Proteins placed by automatic annotation (unreviewed entries).

Sub-pathway: GDP-L-fucose from GDP-alpha-D-mannose
Step 2 of 2: GDP-L-fucose synthase (EC 1.1.1.271). Genes: fcl (MuYL_1742, A0A223NVH7)
  GDP-beta-L-fucose + NADP(+) = GDP-4-dehydro-alpha-D-rhamnose + NADPH + H(+) [RHEA:18885]
